# Ccdc85b
Organism: Mus musculus (translated from human by orthology)
Identifier: Q6PDY0
Protein name: Coiled-coil domain-containing protein 85B

Regulation collected from pathway and interaction resources:
Cdk18 (Cyclin-dependent kinase 18) acts on Ccdc85b [HPRD, PhosphoPoint, SPIKE; PMID 16189514]
Nek6 (Serine/threonine-protein kinase Nek6) acts on Ccdc85b [HPRD, PhosphoPoint, SPIKE; PMID 16189514]
Pkn1 (Serine/threonine-protein kinase N1) acts on Ccdc85b [HPRD, InnateDB, PhosphoPoint, SPIKE; PMID 16189514]
Ar (Androgen receptor) regulates transcription of Ccdc85b [HTRIdb; PMID 20610535]
Binding partners, no direction known: 9330159F19Rik [HPRD, SPIKE; PMID 16189514]; AI429214 [HPRD, SPIKE; PMID 16189514]; Aggf1 [HPRD, SPIKE; PMID 16189514]; Akirin2 [HPRD, SPIKE; PMID 16189514]; Apex2 [HPRD, SPIKE; PMID 16189514]; Aqp1 [HPRD, SPIKE; PMID 16189514]; Bex3 [HPRD, SPIKE; PMID 16189514]; Card9 [HPRD, SPIKE; PMID 16189514]; Ccdc112 [HPRD, SPIKE; PMID 16189514]; Ccdc120 [HPRD, SPIKE; PMID 16189514]; Ccdc185 [HPRD, SPIKE; PMID 16189514]; Ccdc33 [HPRD, SPIKE; PMID 16189514]; Ccnk [HPRD, SPIKE; PMID 16189514]; Cdkn1a [HPRD, SPIKE; PMID 16189514]; Cep70 [HPRD, SPIKE; PMID 16189514]; Cfap53 [HPRD, SPIKE; PMID 16189514]; Cwc25 [HPRD, SPIKE; PMID 16189514]; Depp1 [HPRD, SPIKE; PMID 16189514]; Deup1 [HPRD, SPIKE; PMID 16189514]; Dok5 [HPRD, SPIKE; PMID 16189514]; Dtnb [HPRD, SPIKE; PMID 16189514]; Eif3h [HPRD, SPIKE; PMID 16189514]; Eps8 [HPRD, SPIKE; PMID 16189514]; Eurl [HPRD, SPIKE; PMID 16189514]; Exoc7 [HPRD, SPIKE; PMID 16189514]; Exoc8 [HPRD, SPIKE; PMID 16189514]; Ezh2 [HPRD, SPIKE; PMID 16189514]; Fam107a [HPRD, SPIKE; PMID 16189514]; Fam13c [HPRD, SPIKE; PMID 16189514]; Fam50b [HPRD, SPIKE; PMID 16189514]
Binding partners, no direction known: Fbf1 [HPRD, SPIKE; PMID 16189514]; Fxr2 [HPRD, SPIKE; PMID 16189514]; Gcc1 [HPRD, SPIKE; PMID 16189514]; Gm28043 [HPRD, SPIKE; PMID 16189514]; Gpank1 [HPRD, SPIKE; PMID 16189514]; Hmg20b [HPRD, SPIKE; PMID 16189514]; Ikzf5 [HPRD, SPIKE; PMID 16189514]; Kansl1 [HPRD, SPIKE; PMID 16189514]; Krt17 [HPRD, InnateDB, SPIKE; PMID 16189514]; Krt18 [HPRD, SPIKE; PMID 16189514]; Krt20 [HPRD, SPIKE; PMID 16189514]; Krt6a [HPRD, InnateDB, SPIKE; PMID 16189514]; Krt6b [HPRD, InnateDB, SPIKE; PMID 16189514]; Ldoc1 [HPRD, SPIKE; PMID 16189514]; Lmo3 [HPRD, SPIKE; PMID 16189514]; Lnx1 [HPRD, SPIKE; PMID 16189514]; Lzts2 [HPRD, SPIKE; PMID 16189514]; Mbip [HPRD, SPIKE; PMID 16189514]; Mcm10 [HPRD, SPIKE; PMID 16189514]; Mcrs1 [HINT, HPRD, Lit-BM-17, SPIKE; PMID 17014843, 16189514]; Meaf6 [HPRD, SPIKE; PMID 16189514]; Moap1 [HPRD, SPIKE; PMID 16189514]; Mob1a [HPRD, SPIKE; PMID 16189514]; Mob4 [HPRD, SPIKE; PMID 16189514]; Nif3l1 [HPRD, SPIKE; PMID 16189514]; Nrip1 [HPRD, SPIKE; PMID 16189514]; Nup54 [HPRD, SPIKE; PMID 16189514]; Pbxip1 [HPRD, SPIKE; PMID 16189514]; Pidd1 [HPRD, SPIKE; PMID 16189514]; Plekhf2 [HPRD, SPIKE; PMID 16189514]
Binding partners, no direction known: Plod3 [HPRD, SPIKE; PMID 16189514]; Polr2l [HPRD, SPIKE; PMID 16189514]; Prc1 [HPRD, SPIKE; PMID 16189514]; Prpf3 [HPRD, SPIKE; PMID 16189514]; Psma1 [HPRD, SPIKE; PMID 16189514]; Psmc1 [HPRD, SPIKE; PMID 16189514]; Psmc6 [HPRD, SPIKE; PMID 16189514]; Psmf1 [HPRD, SPIKE; PMID 16189514]; Ralyl [HPRD, SPIKE; PMID 16189514]; Rbm41 [HPRD, SPIKE; PMID 16189514]; Ribc2 [HPRD, SPIKE; PMID 16189514]; Rnf8 [HPRD, SPIKE; PMID 16189514]; Scnm1 [HPRD, SPIKE; PMID 16189514]; Sf3a3 [HPRD, SPIKE; PMID 16189514]; Six1 [HPRD, SPIKE; PMID 16189514]; Slu7 [HPRD, SPIKE; PMID 16189514]; Smarcd1 [HPRD, SPIKE; PMID 16189514]; Spata46 [HPRD, SPIKE; PMID 16189514]; Syt17 [HPRD, SPIKE; PMID 16189514]; Tceanc [InnateDB, SPIKE; PMID 16189514]; Tchp [HPRD, SPIKE; PMID 16189514]; Tead4 [HPRD, SPIKE; PMID 16189514]; Thap7 [HPRD, SPIKE; PMID 16189514]; Tnni1 [HPRD, SPIKE; PMID 16189514]; Tnnt1 [HPRD, SPIKE; PMID 16189514]; Tspyl4 [HPRD, SPIKE; PMID 16189514]; Ttc14 [HPRD, SPIKE; PMID 16189514]; Tubgcp4 [HPRD, SPIKE; PMID 16189514]; Usp2 [HPRD, SPIKE; PMID 16189514]; Utp14a [HPRD, SPIKE; PMID 16189514]
Binding partners, no direction known: Utp6 [HPRD, SPIKE; PMID 16189514]; Vps72 [HPRD, SPIKE; PMID 16189514]; Zbtb16 [HPRD, SPIKE; PMID 16189514]; Zbtb5 [HPRD, SPIKE; PMID 16189514]; Zc2hc1c [HPRD, SPIKE; PMID 16189514]; Zfc3h1 [HPRD, SPIKE; PMID 16189514]; Zfp13 [HPRD, SPIKE; PMID 16189514]; Zfp36 [HPRD, SPIKE; PMID 16189514]; Zfp638 [HPRD, SPIKE; PMID 16189514]; Zfp764 [HPRD, SPIKE; PMID 16189514]; Zfp764l1 [HPRD, SPIKE; PMID 16189514]; Znf250 [HPRD, SPIKE; PMID 16189514]; Znf426 [HPRD, SPIKE; PMID 16189514]; Znf821 [HPRD, SPIKE; PMID 16189514]